Pathway: Monobactam biosynthesis - Geobacillus stearothermophilus
KEGG pathway gse00261
Organism: Geobacillus stearothermophilus (Prokaryotes > Bacteria > Bacilli > Geobacillus)
Genes are placed on KEGG's reference pathway by orthology. The organism may not use every step.
Class: Metabolism > Biosynthesis of other secondary metabolites

[Reactions]
L-Aspartate => 4-Phospho-L-aspartate. ATP + L-Aspartate <=> ADP + 4-Phospho-L-aspartate (R00480, EC 2.7.2.4). Catalysed by aspartate kinase: GT50_07890, GT50_02130.
Sulfate => Adenylyl sulfate. ATP + Sulfate <=> Diphosphate + Adenylyl sulfate (R00529, EC 2.7.7.4). Catalysed by sulfate adenylyltransferase: sat (GT50_11865).
Pyruvate + L-Aspartate 4-semialdehyde => (2S,4S)-4-Hydroxy-2,3,4,5-tetrahydrodipicolinate. L-Aspartate 4-semialdehyde + Pyruvate <=> (2S,4S)-4-Hydroxy-2,3,4,5-tetrahydrodipicolinate + H2O (R10147, EC 4.3.3.7). Catalysed by 4-hydroxy-tetrahydrodipicolinate synthase: GT50_06865, GT50_02125.
(2S,4S)-4-Hydroxy-2,3,4,5-tetrahydrodipicolinate => 2,3,4,5-Tetrahydrodipicolinate. 2,3,4,5-Tetrahydrodipicolinate + NAD+ + H2O <=> (2S,4S)-4-Hydroxy-2,3,4,5-tetrahydrodipicolinate + NADH + H+ (R04198, EC 1.17.1.8). Catalysed by 4-hydroxy-tetrahydrodipicolinate reductase: GT50_16270.
(2S,4S)-4-Hydroxy-2,3,4,5-tetrahydrodipicolinate => 2,3,4,5-Tetrahydrodipicolinate. 2,3,4,5-Tetrahydrodipicolinate + NADP+ + H2O <=> (2S,4S)-4-Hydroxy-2,3,4,5-tetrahydrodipicolinate + NADPH + H+ (R04199, EC 1.17.1.8). Catalysed by 4-hydroxy-tetrahydrodipicolinate reductase: GT50_16270.

[Other genes on the map]
GT50_02135: aspartate-semialdehyde dehydrogenase [K00133; EC 1.2.1.11]
